Gut microbiome atlas model msp_0397: Steroid hormone biosynthesis
Organism: unclassified Lachnospiraceae (metagenomic species pangenome msp_0397)
11 reactions.
The model file names no subsystems; reactions are grouped by the subsystem or pathway that their identifiers have in BiGG, VMH, KEGG or MetaCyc, so a group may be only a fragment of its pathway.

- NADH + H+ + Androstenedione => NAD + Testosterone in the cytosol. Testosterone:NAD+ oxidoreductase (EC 1.1.1.51, 1.1.1.63, 1.1.1.239), no gene assigned.
- H2O + Dehydroepiandrosterone sulfate => Sulfate + H+ + DHA in the cytosol. 3beta-Hydroxyandrost-5-en-17-one 3-sulfate sulfohydrolase (EC 3.1.6.2), no gene assigned.
- Sulfate + Cholesterol <=> H2O + Cholesterol sulfate in the cytosol. Cholesterol-sulfate sulfohydrolase (EC 3.1.6.2), no gene assigned.
- Sulfate + Pregnenolone <=> H2O + Pregnenolone sulfate in the cytosol. Pregnenolone-sulfate sulfohydrolase (EC 3.1.6.2), no gene assigned.
- H2O + Estrone 3-sulfate => Sulfate + H+ + Estrone in the cytosol. Estrone 3-sulfate sulfohydrolase (EC 3.1.6.1), no gene assigned.
- NADH + H+ + Estrone => NAD + Estradiol in the cytosol. Estradiol-17beta:NAD+ 17-oxidoreductase (EC 1.1.1.51, 1.1.1.62), no gene assigned.
- NADPH + H+ + Estrone => NADP + Estradiol in the cytosol. Estradiol-17beta:NADP+ 17-oxidoreductase (EC 1.1.1.51, 1.1.1.62), no gene assigned.
- NADH + H+ + 16alpha-Hydroxyestrone => NAD + Estriol in the cytosol. Estriol:NAD+ 17-oxidoreductase (EC 1.1.1.62), no gene assigned.
- NADP + Estriol <=> NADPH + H+ + 16alpha-Hydroxyestrone in the cytosol. Estriol:NADP+ 17-oxidoreductase (EC 1.1.1.62), no gene assigned.
- NADH + H+ + 4-Androsten-11beta-ol-3,17-dione => NAD + 11beta-Hydroxytestosterone in the cytosol. 11beta,17beta-dihydroxy-4-androsten-3-one:NAD+ 17-oxidoreductase (EC 1.1.1.62), no gene assigned.
- NADP + 11beta-Hydroxytestosterone <=> NADPH + H+ + 4-Androsten-11beta-ol-3,17-dione in the cytosol. 11beta,17beta-dihydroxy-4-androsten-3-one:NADP+ 17-oxidoreductase (EC 1.1.1.62), no gene assigned.